Hydrogen sulfide biosynthesis in Acinetobacter populi

Class: Sulfur metabolism. Proteins placed by automatic annotation (unreviewed entries).

Sub-pathway: sulfite from sulfate
Step 1 of 3: sulfate adenylyltransferase (EC 2.7.7.4). Genes: cysD (CAP51_06225, A0A1Z9YYT8), cysN (CAP51_06220, A0A1Z9YYW0)
  sulfate + ATP + H(+) = adenosine 5'-phosphosulfate + diphosphate [RHEA:18133]
